Organism: Neorhizobium lilium. Proteins placed by automatic annotation (unreviewed entries).

Sub-pathway: XMP from IMP
Step 1 of 1: IMP dehydrogenase (EC 1.1.1.205). Genes: guaB (EPK99_15675, A0A3S3TXE3)
  IMP + NAD(+) + H2O = XMP + NADH + H(+) [RHEA:11708]

Pathway: XMP biosynthesis via de novo pathway (purine metabolism) in Neorhizobium lilium.
